Selenocysteinyl-tRNA(Sec) biosynthesis in Ornithinimicrobium ciconiae

Class: Aminoacyl-tRNA biosynthesis. Proteins placed by automatic annotation (unreviewed entries).

Sub-pathway: L-seryl-tRNA(Sec) from L-serine and tRNA(Sec)
Step 1 of 1: serine--tRNA ligase (EC 6.1.1.11). Genes: serS (FNH13_02015, A0A516G6U3)
  tRNA(Sec) + L-serine + ATP = L-seryl-tRNA(Sec) + AMP + diphosphate + H(+) [RHEA:42580]
  tRNA(Ser) + L-serine + ATP = L-seryl-tRNA(Ser) + AMP + diphosphate + H(+) [RHEA:12292]

Sub-pathway: selenocysteinyl-tRNA(Sec) from L-seryl-tRNA(Sec) (bacterial route)
Step 1 of 1: L-seryl-tRNA(Sec) selenium transferase (EC 2.9.1.1). Genes: selA (FNH13_13725, A0A516GCJ9)
  L-seryl-tRNA(Sec) + selenophosphate + H(+) = L-selenocysteinyl-tRNA(Sec) + phosphate [RHEA:22728]
